A KEGG organism pathway
Organism: Anneissia japonica (feather star) (Eukaryotes > Animals > other Deuterostomes > Echinoderms)
Genes are placed on KEGG's reference pathway by orthology. The organism may not use every step.

[Reaction sequence 1]
1) D-Fructose 6-phosphate => D-Glucosamine 6-phosphate. L-Glutamine + D-Fructose 6-phosphate <=> L-Glutamate + D-Glucosamine 6-phosphate (R00768, EC 2.6.1.16). Catalysed by glutamine---fructose-6-phosphate transaminase (isomerizing): 117125060.
2) D-Glucosamine 6-phosphate => N-Acetyl-D-glucosamine 6-phosphate. Acetyl-CoA + D-Glucosamine 6-phosphate <=> CoA + N-Acetyl-D-glucosamine 6-phosphate (R02058, EC 2.3.1.4). Catalysed by glucosamine-phosphate N-acetyltransferase: 117107395.
3) N-Acetyl-D-glucosamine 6-phosphate <=> N-Acetyl-alpha-D-glucosamine 1-phosphate (R08193, EC 5.4.2.3). Catalysed by phosphoacetylglucosamine mutase: 117108747.
4) N-Acetyl-alpha-D-glucosamine 1-phosphate => UDP-N-acetyl-alpha-D-glucosamine. UTP + N-Acetyl-alpha-D-glucosamine 1-phosphate <=> Diphosphate + UDP-N-acetyl-alpha-D-glucosamine (R00416, EC 2.7.7.23). Catalysed by UDP-N-acetylglucosamine/UDP-N-acetylgalactosamine diphosphorylase: 117113898.

[Reaction sequence 2]
1) alpha-D-Glucose => alpha-D-Glucose 6-phosphate. ATP + alpha-D-Glucose <=> ADP + alpha-D-Glucose 6-phosphate (R01786, EC 2.7.1.1). Catalysed by hexokinase: 117102288.
2) alpha-D-Glucose 6-phosphate <=> D-Glucose 1-phosphate. D-Glucose 1-phosphate <=> alpha-D-Glucose 6-phosphate (R00959, EC 5.4.2.2). Catalysed by phosphoglucomutase: 117123942; phosphoglucomutase / phosphopentomutase: 117118043.
3) D-Glucose 1-phosphate <=> UDP-glucose. UTP + D-Glucose 1-phosphate <=> Diphosphate + UDP-glucose (R00289, EC 2.7.7.9). Catalysed by UTP--glucose-1-phosphate uridylyltransferase: 117107413.

[Reaction sequence 3]
1) D-Mannose => D-Mannose 6-phosphate. ATP + D-Mannose <=> ADP + D-Mannose 6-phosphate (R01326, EC 2.7.1.1). Catalysed by hexokinase: 117102288.
2) D-Mannose 6-phosphate <=> D-Mannose 1-phosphate (R01818, EC 5.4.2.8). Catalysed by phosphomannomutase: 117106466.
3) D-Mannose 1-phosphate <=> GDP-mannose. GTP + D-Mannose 1-phosphate <=> Diphosphate + GDP-mannose (R00885, EC 2.7.7.13). Catalysed by mannose-1-phosphate guanylyltransferase: 117122093, 117105016.

[Reaction sequence 4]
1) alpha-D-Galactose => alpha-D-Galactose 1-phosphate. ATP + alpha-D-Galactose <=> ADP + alpha-D-Galactose 1-phosphate (R01092, EC 2.7.1.6). Catalysed by galactokinase: 117113291.
2) alpha-D-Galactose 1-phosphate <=> UDP-alpha-D-galactose. UDP-glucose + alpha-D-Galactose 1-phosphate <=> D-Glucose 1-phosphate + UDP-alpha-D-galactose (R00955, EC 2.7.7.12). Catalysed by UDPglucose--hexose-1-phosphate uridylyltransferase: 117110964.

[Reaction sequence 5]
1) L-Fucose => L-Fucose 1-phosphate. ATP + L-Fucose <=> ADP + L-Fucose 1-phosphate (R03161, EC 2.7.1.52). Catalysed by fucokinase: 117113921.
2) L-Fucose 1-phosphate <=> GDP-L-fucose. GTP + L-Fucose 1-phosphate <=> Diphosphate + GDP-L-fucose (R01951, EC 2.7.7.30). Catalysed by fucose-1-phosphate guanylyltransferase: 117123893.

[Reaction sequence 6 (genes listed for only part of it)]
1) UDP-glucose => UDP-glucuronate. UDP-glucose + H2O + 2 NAD+ <=> UDP-glucuronate + 2 NADH + 2 H+ (R00286, EC 1.1.1.22). Catalysed by UDPglucose 6-dehydrogenase: 117110169.
2) UDP-glucuronate => UDP-D-xylose. UDP-glucuronate <=> UDP-D-xylose + CO2 (R01384, EC 4.1.1.35). Catalysed by UDP-glucuronate decarboxylase: 117117889.
3) UDP-D-xylose <=> UDP-L-arabinose. Reaction R01473. No gene is listed for this step.

[Further reactions]
* N-Acetyl-alpha-D-galactosamine 1-phosphate <=> UDP-N-acetyl-D-galactosamine. UTP + N-Acetyl-alpha-D-galactosamine 1-phosphate <=> Diphosphate + UDP-N-acetyl-D-galactosamine (R10183, EC 2.7.7.83). Catalysed by UDP-N-acetylglucosamine/UDP-N-acetylgalactosamine diphosphorylase: 117113898.
* N-Acetyl-D-glucosamine => N-Acetyl-D-glucosamine 6-phosphate. ATP + N-Acetyl-D-glucosamine <=> ADP + N-Acetyl-D-glucosamine 6-phosphate (R01201, EC 2.7.1.59). Catalysed by N-acetylglucosamine kinase: 117102606.
* D-Fructose 6-phosphate <=> D-Mannose 6-phosphate. D-Mannose 6-phosphate <=> D-Fructose 6-phosphate (R00772, EC 5.3.1.8). Catalysed by mannose-6-phosphate isomerase: 117111514.
* UDP-glucose <=> UDP-alpha-D-galactose (R00291, EC 5.1.3.2). Catalysed by UDP-glucose 4-epimerase: 117122244.
* D-Glucosamine 6-phosphate => D-Fructose 6-phosphate. D-Glucosamine 6-phosphate + H2O <=> D-Fructose 6-phosphate + Ammonia (R00765, EC 3.5.99.6). Catalysed by glucosamine-6-phosphate deaminase: 117111789, 117106930.
* Chitin => N-Acetyl-D-glucosamine. Chitin + H2O <=> N-Acetyl-D-glucosamine + Chitin (R01206, EC 3.2.1.14). Catalysed by chitinase: 117118564, 117110199.
* N-Acetyl-D-glucosamine <=> N-Acetyl-D-mannosamine (R01207, EC 5.1.3.8). Catalysed by N-acylglucosamine 2-epimerase: 117115669.
* N-Acetyl-D-mannosamine => N-Acetyl-D-mannosamine 6-phosphate. ATP + N-Acetyl-D-mannosamine <=> ADP + N-Acetyl-D-mannosamine 6-phosphate (R02705, EC 2.7.1.60). Catalysed by bifunctional UDP-N-acetylglucosamine 2-epimerase / N-acetylmannosamine kinase: 117102611.
* N-Acetyl-D-glucosamine 6-phosphate => D-Glucosamine 6-phosphate. N-Acetyl-D-glucosamine 6-phosphate + H2O <=> D-Glucosamine 6-phosphate + Acetate (R02059, EC 3.5.1.25). Catalysed by N-acetylglucosamine-6-phosphate deacetylase: 117100231.
* D-Glucosamine => D-Glucosamine 6-phosphate. ATP + D-Glucosamine <=> ADP + D-Glucosamine 6-phosphate (R01961, EC 2.7.1.1). Catalysed by hexokinase: 117102288.
* Chitin => Chitobiose. Chitin + H2O <=> Chitobiose + Chitin (R02334, EC 3.2.1.14). Catalysed by chitinase: 117118564, 117110199.
* Chitobiose => N-Acetyl-D-glucosamine. Chitobiose + H2O <=> 2 N-Acetyl-D-glucosamine (R00022, EC 3.2.1.52). Catalysed by hexosaminidase: 117110741, 117123372, 117123374.
* alpha-D-Glucose 6-phosphate <=> beta-D-Fructose 6-phosphate (R02740, EC 5.3.1.9). Catalysed by glucose-6-phosphate isomerase: 117118189.
* alpha-D-Glucose 6-phosphate <=> D-Fructose 6-phosphate (R13199, EC 5.3.1.9). Catalysed by glucose-6-phosphate isomerase: 117118189.
* GDP-L-fucose <=> GDP-4-dehydro-6-deoxy-D-mannose. GDP-L-fucose + NADP+ <=> GDP-4-dehydro-6-deoxy-D-mannose + NADPH + H+ (R05692, EC 1.1.1.271). Catalysed by GDP-L-fucose synthase: 117105053.
* D-Fructose => D-Fructose 6-phosphate. ATP + D-Fructose <=> ADP + D-Fructose 6-phosphate (R00760, EC 2.7.1.1). Catalysed by hexokinase: 117102288.
* N-Acetyl-D-galactosamine => N-Acetyl-alpha-D-galactosamine 1-phosphate. N-Acetyl-D-galactosamine + ATP <=> N-Acetyl-alpha-D-galactosamine 1-phosphate + ADP (R08967, EC 2.7.1.157). Catalysed by N-acetylgalactosamine kinase: 117123369.

[Other genes on the map]
* 117102584: sialic acid synthase-like [K05304; EC 2.5.1.56, 2.5.1.57, 2.5.1.132]
* 117123904: N-acylneuraminate-9-phosphatase-like [K01097; EC 3.1.3.29]
* 117109380: N-acetylneuraminate lyase-like [K01639; EC 4.1.3.3]
* 117120586: N-acylneuraminate cytidylyltransferase-like [K21749; EC 2.7.7.43, 2.7.7.92]
* 117120616: N-acylneuraminate cytidylyltransferase-like [K21749; EC 2.7.7.43, 2.7.7.92]
* 117102736: cytidine monophosphate-N-acetylneuraminic acid hydroxylase-like [K08080; EC 1.14.18.2]
* 117116897: cytochrome b5 reductase 4-like [K00326; EC 1.6.2.2]
* 117124231: NADH-cytochrome b5 reductase 3-like [K00326; EC 1.6.2.2]
* 117111320: GDP-mannose 4,6 dehydratase-like isoform X1 [K01711; EC 4.2.1.47]

Name of this pathway: Amino sugar and nucleotide sugar metabolism - Anneissia japonica (feather star)
KEGG pathway ajc00520
Class: Metabolism > Glycan biosynthesis and metabolism

[Modules complete in this genome]
* UDP-Glc biosynthesis, Glc => UDP-Glc (M00549)
* UDP-Gal biosynthesis, Gal => UDP-Gal (M00554)
* UDP-GlcNAc biosynthesis, eukaryotes, Fru-6P => UDP-GlcNAc (M00892)
* UDP-GlcNAc biosynthesis, GlcNAc => UDP-GlcNAc (M01003)
* GDP-Man biosynthesis, Man => GDP-Man (M01015)
* GDP-L-Fuc biosynthesis, L-Fuc => GDP-L-Fuc (M01001)
* GDP-Man biosynthesis, Fru-6P => GDP-Man (M01000)
